# Arginine biosynthesis - Nocardia vulneris
KEGG pathway nvu00220
Organism: Nocardia vulneris (Prokaryotes > Bacteria > Actinomycetota > Nocardia)
Projected from a reference pathway through KEGG orthologs, so not all of it need apply to this organism.
Only part of this genome's gene assignments is listed here.
Class: Metabolism > Amino acid metabolism

Ornithine-ammonia cycle (module M00978, complete in this genome)
(1) Ammonia => L-Glutamine. ATP + L-Glutamate + Ammonia <=> ADP + Orthophosphate + L-Glutamine (R00253, EC 6.3.1.2). Catalysed by glutamine synthetase: V7968_16975, V7968_18900.
(2) L-Glutamine => Carbamoyl phosphate. 2 ATP + L-Glutamine + HCO3- + H2O <=> 2 ADP + Orthophosphate + L-Glutamate + Carbamoyl phosphate (R00575, EC 6.3.5.5). Catalysed by carbamoyl-phosphate synthase large subunit: carB (V7968_36055); carbamoyl-phosphate synthase small subunit: carA (V7968_36060).
(3) Carbamoyl phosphate => L-Citrulline. Carbamoyl phosphate + L-Ornithine <=> Orthophosphate + L-Citrulline (R01398, EC 2.1.3.3). Catalysed by ornithine carbamoyltransferase: argF (V7968_21260).
(4) L-Citrulline => N-(L-Arginino)succinate. Reaction R01954.
(5) N-(L-Arginino)succinate => L-Arginine. N-(L-Arginino)succinate <=> Fumarate + L-Arginine (R01086, EC 4.3.2.1). Catalysed by argininosuccinate lyase: argH (V7968_21285).
(6) L-Arginine => CO2 + Ammonia. L-Arginine + 2 H2O <=> L-Ornithine + CO2 + 2 Ammonia (R13308, EC 3.5.3.27). Catalysed by arginine dihydrolase: ddaH (V7968_34260).

Further reactions
N-Acetyl-L-glutamate => N-Acetyl-L-glutamate 5-phosphate. ATP + N-Acetyl-L-glutamate <=> ADP + N-Acetyl-L-glutamate 5-phosphate (R02649, EC 2.7.2.8). Catalysed by acetylglutamate kinase: argB (V7968_21250).
N-Acetyl-L-glutamate 5-phosphate => N-Acetyl-L-glutamate 5-semialdehyde. N-Acetyl-L-glutamate 5-semialdehyde + Orthophosphate + NADP+ <=> N-Acetyl-L-glutamate 5-phosphate + NADPH + H+ (R03443, EC 1.2.1.38). Catalysed by N-acetyl-gamma-glutamyl-phosphate reductase: argC (V7968_21240).
L-Arginine <=> L-Citrulline. L-Arginine + H2O <=> L-Citrulline + Ammonia (R00552, EC 3.5.3.6). Catalysed by arginine deiminase: arcA (V7968_02035).
L-Glutamine => Ammonia. L-Glutamine + H2O <=> L-Glutamate + Ammonia (R00256, EC 3.5.1.2, 6.3.5.5). Catalysed by glutaminase: glsA (V7968_37215); carbamoyl-phosphate synthase large subunit: carB; carbamoyl-phosphate synthase small subunit: carA; phosphoribosylformylglycinamidine synthase subunit PurQ / glutaminase: purQ (V7968_10570).
Urea-1-carboxylate => CO2. Urea-1-carboxylate + H2O <=> 2 CO2 + 2 Ammonia (R00005, EC 3.5.1.54). Catalysed by allophanate hydrolase: atzF (V7968_09130).
2-Oxoglutarate => L-Glutamate. L-Aspartate + 2-Oxoglutarate <=> Oxaloacetate + L-Glutamate (R00355, EC 2.6.1.1). Catalysed by aspartate aminotransferase: V7968_31560.

Modules complete in this genome
Ornithine biosynthesis, glutamate => ornithine (M00028)
Ornithine-ammonia cycle (M00978)
